Glutathione biosynthesis in Gemella haemolysans ATCC 10379

Class: Sulfur metabolism. Proteins placed by automatic annotation (unreviewed entries).

Sub-pathway: glutathione from L-cysteine and L-glutamate
Step 1 of 2: glutamate--cysteine ligase (EC 6.3.2.2); glutathione synthase (EC 6.3.2.3). Genes: gshAB (GEMHA0001_0016, C5NUB4)
  L-cysteine + L-glutamate + ATP = gamma-L-glutamyl-L-cysteine + ADP + phosphate + H(+) [RHEA:13285]
  gamma-L-glutamyl-L-cysteine + glycine + ATP = glutathione + ADP + phosphate + H(+) [RHEA:13557]
